Carbohydrate-active enzymes of one genome, by CAZy family (locus or protein name [GenBank protein]).
Glycoside Hydrolases (GH) in 9 proteins; GlycosylTransferases (GT) in 27 proteins; Carbohydrate Esterases (CE) in 1 proteins; Carbohydrate-Binding Modules (CBM) in 3 proteins

GH3
  NCTC10026_01424 (NagZ) [VEJ40085.1]
GH23
  NCTC10026_02214 (SlT) [VEJ41079.1]
  NCTC10026_00509 [VEJ38911.1]
GH23+CBM50+CBM50
  NCTC10026_00674 (MltD) [VEJ39073.1]
GH65
  NCTC10026_01569 (MapA) [VEJ40302.1]
GH102
  NCTC10026_01945 (MltA) [VEJ40761.1]
GH103
  NCTC10026_00690 (MltB) [VEJ39089.1]
GH108
  NCTC10026_00909 [VEJ39302.1]
GHnc
  NCTC10026_01699 [VEJ40459.1]
GT2
  NCTC10026_01327 (fragment) [VEJ39912.1]
  NCTC10026_00259 (LgtF) [VEJ38677.1]
  NCTC10026_00738 (HyaD) [VEJ39137.1]
  NCTC10026_02233 (LgtA) [VEJ41103.1]
  NCTC10026_01326 (fragment) [VEJ39910.1]
GT4
  NCTC10026_00133 (Msha_1) (fragment) [VEJ38551.1]
  NCTC10026_02123 (MfpsA) [VEJ40970.1]
  NCTC10026_01751 (fragment) [VEJ40524.1]
  NCTC10026_00132 [VEJ38550.1]
  NCTC10026_01099 (PimB) [VEJ39502.1]
  NCTC10026_00258 (Msha_2) [VEJ38676.1]
  NCTC10026_01752 (fragment) [VEJ40525.1]
  NCTC10026_00134 (fragment) [VEJ38552.1]
GT9
  NCTC10026_00447 (RfaF) [VEJ38849.1]
  NCTC10026_01988 (RfaC) [VEJ40813.1]
GT19
  NCTC10026_01773 (LpxB) [VEJ40547.1]
GT25
  NCTC10026_02234 (LgtB) [VEJ41104.1]
  NCTC10026_02236 (LgtE) [VEJ41107.1]
GT28
  NCTC10026_01531 (MurG) [VEJ40258.1]
GT30
  NCTC10026_01969 (WaaA) [VEJ40790.1]
GT38
  NCTC10026_01909 (SiaD) (fragment) [VEJ40718.1]
GT51
  NCTC10026_01596 (MtgA) [VEJ40336.1]
  NCTC10026_00146 (MrcA) [VEJ38564.1]
GT52
  NCTC10026_01017 (LsT) [VEJ39409.1]
GT104
  NCTC10026_01002 [VEJ39394.1]
GT107+GT107
  NCTC10026_01894 (Lipa_2) [VEJ40699.1]
GT119
  NCTC10026_01532 (FtsW) [VEJ40259.1]
CE11
  NCTC10026_01966 (LpxC) [VEJ40786.1]
CBM50
  NCTC10026_01867 [VEJ40660.1]
CBM50+CBM50
  NCTC10026_00488 (NlpD) [VEJ38890.1]

The entry described above is Neisseria meningitidis NCTC10026.